# Other types of O-glycan biosynthesis - Plasmodium vivax
KEGG pathway pvx00514
Organism: Plasmodium vivax (Eukaryotes > Protists > Alveolates > Apicomplexans)
Projected from a reference pathway through KEGG orthologs, so not all of it need apply to this organism.
Class: Metabolism > Glycan biosynthesis and metabolism

Reactions
  GDP-L-fucose + [Protein]-L-serine <=> GDP + G13052 (R09295, EC 2.4.1.221). Catalysed by peptide-O-fucosyltransferase: PVX_098900.
